NADH dehydrogenase in Actinotalea JY-7876

Genome GCF_014042015.1 (Actinomycetota); 14 of 15 orthologous groups present.

- NuoB, NADH:ubiquinone oxidoreductase 20 kD subunit (chain B) or related Fe-S oxidoreductase (COG0377; EC 7.1.1.2): H2O74_RS13830 (WP_182112104.1, 183 aa)
- NuoD, NADH:ubiquinone oxidoreductase 49 kD subunit (chain D) (COG0649; EC 7.1.1.2): H2O74_RS13820 (WP_182112103.1, 449 aa)
- NuoK, NADH:ubiquinone oxidoreductase subunit 11 or 4L (chain K) (COG0713; EC 7.1.1.2): H2O74_RS13785 (WP_182112096.1, 99 aa)
- NuoA, NADH:ubiquinone oxidoreductase subunit 3 (chain A) (COG0838; EC 7.1.1.2): H2O74_RS13835 (WP_182112105.1, 120 aa)
- NuoJ, NADH:ubiquinone oxidoreductase subunit 6 (chain J) (COG0839; EC 7.1.1.2): H2O74_RS13790 (WP_182112097.1, 282 aa)
- NuoC, NADH:ubiquinone oxidoreductase 27 kD subunit (chain C) (COG0852; EC 7.1.1.2): H2O74_RS13825 (WP_223148141.1, 230 aa)
- NuoH, NADH:ubiquinone oxidoreductase subunit 1 (chain H) (COG1005; EC 7.1.1.2): H2O74_RS13800 (WP_182112099.1, 462 aa)
- NuoN, NADH:ubiquinone oxidoreductase subunit 2 (chain N) (COG1007; EC 7.1.1.2): H2O74_RS13770 (WP_182112094.1, 527 aa)
- NuoM, NADH:ubiquinone oxidoreductase subunit 4 (chain M) (COG1008; EC 7.1.1.2): H2O74_RS13775 (WP_182112095.1, 546 aa)
- NuoL, Membrane H+-translocase/NADH:ubiquinone oxidoreductase subunit 5 (chain L)/Multisubunit Na+/H+ antiporter, MnhA subunit (COG1009; EC 7.1.1.2): H2O74_RS13780 (WP_255491905.1, 635 aa), H2O74_RS15610 (WP_182112413.1, 1054 aa)
- NuoG, NADH dehydrogenase/NADH:ubiquinone oxidoreductase 75 kD subunit (chain G) (COG1034; EC 7.1.1.2): H2O74_RS13805 (WP_182112100.1, 894 aa)
- NuoI, Formate hydrogenlyase subunit 6/NADH:ubiquinone oxidoreductase 23 kD subunit (chain I) (COG1143; EC 7.1.1.2): H2O74_RS13795 (WP_255491906.1, 238 aa)
- NuoF, NADH:ubiquinone oxidoreductase, NADH-binding 51 kD subunit (chain F) (COG1894; EC 7.1.1.2): H2O74_RS13810 (WP_182112101.1, 453 aa)
- NuoE, NADH:ubiquinone oxidoreductase 24 kD subunit (chain E) (COG1905; EC 7.1.1.2): H2O74_RS13815 (WP_182112102.1, 278 aa)
Not found in this genome: NDUFA12 (COG3761)
